A KEGG organism pathway
Organism: Calditerrivibrio nitroreducens (Prokaryotes > Bacteria > Deferribacterota > Calditerrivibrio)
Genes are placed on KEGG's reference pathway by orthology. The organism may not use every step.

Genes
Calni_0079: DNA polymerase III, epsilon subunit [K02342; EC 2.7.7.7]
Calni_0770: DNA-directed DNA polymerase [K02342; EC 2.7.7.7]
Calni_1210: DNA polymerase III, epsilon subunit [K02342; EC 2.7.7.7]
Calni_0109: DNA polymerase III, alpha subunit [K02337; EC 2.7.7.7]
Calni_1372: DNA polymerase III, subunits gamma and tau [K02343; EC 2.7.7.7]
Calni_0471: DNA polymerase III delta [K02340; EC 2.7.7.7]
Calni_0003: DNA polymerase III, beta subunit [K02338; EC 2.7.7.7]
Calni_0104: primary replicative DNA helicase [K02314; EC 5.6.2.3]
Calni_1369: DNA primase [K02316; EC 2.7.7.101]
Calni_0516: single-strand binding protein [K03111]
Calni_1339: ribonuclease H [K03469; EC 3.1.26.4]
Calni_1995: Ribonuclease H [K03470; EC 3.1.26.4]
Calni_1779: DNA ligase, NAD-dependent [K01972; EC 6.5.1.2]

Name of this pathway: DNA replication - Calditerrivibrio nitroreducens
KEGG pathway cni03030
Class: Genetic Information Processing > Replication and repair
